Pathway: Xylene degradation - Planococcus donghaensis
KEGG pathway pdg00622
Organism: Planococcus donghaensis (Prokaryotes > Bacteria > Bacilli > Planococcus)
Derived from the reference map by orthology, which does not show that the pathway is active here.
Class: Metabolism > Xenobiotics biodegradation and metabolism

Reactions
- 4-Methylcatechol => 2-Hydroxy-5-methyl-cis,cis-muconic semialdehyde. 4-Methylcatechol + Oxygen <=> 2-Hydroxy-5-methyl-cis,cis-muconic semialdehyde (R05295, EC 1.13.11.2). Catalysed by catechol 2,3-dioxygenase: BCM40_14160.
- 2-Hydroxy-5-methyl-cis,cis-muconate <=> 2-Oxo-5-methyl-cis-muconate (R05389, EC 5.3.2.6). Catalysed by 4-oxalocrotonate tautomerase: BCM40_02950.
- 2,3-Dihydroxytoluene => 2-Hydroxy-6-keto-2,4-heptadienoate. 2,3-Dihydroxytoluene + Oxygen <=> 2-Hydroxy-6-keto-2,4-heptadienoate (R04089, EC 1.13.11.2). Catalysed by catechol 2,3-dioxygenase: BCM40_14160.
